Pathway: Cysteine and methionine metabolism - Moraxella bovis
KEGG pathway mboi00270
Organism: Moraxella bovis (Prokaryotes > Bacteria > other Gammaproteobacteria > Moraxella)
Projected from a reference pathway through KEGG orthologs, so not all of it need apply to this organism.
Class: Metabolism > Amino acid metabolism

Cysteine and methionine are sulfur-containing amino acids. Cysteine is synthesized from serine through different pathways in different organism groups. In bacteria and plants, cysteine is converted from serine (via acetylserine) by transfer of hydrogen sulfide. In animals, methionine-derived homocysteine is used as sulfur source and its condensation product with serine (cystathionine) is converted to cysteine. Cysteine is metabolized to pyruvate in multiple routes. Methionine is an essential amino acid, which animals cannot synthesize. In bacteria and plants, methionine is synthesized from aspartate. S-Adenosylmethionine (SAM), synthesized from methionine and ATP, is a methyl group donor in many important transfer reactions including DNA methylation for regulation of gene expression. SAM may also be used to regenerate methionine in the methionine salvage pathway.

## Cysteine biosynthesis, serine => cysteine (module M00021, complete in this genome)
(1) L-Serine <=> O-Acetyl-L-serine. L-Serine + Acetyl-CoA <=> O-Acetyl-L-serine + CoA (R00586, EC 2.3.1.30). Catalysed by serine O-acetyltransferase: cysE (DQF64_07045).
(2) O-Acetyl-L-serine + Hydrogen sulfide => L-Cysteine. O-Acetyl-L-serine + Hydrogen sulfide <=> L-Cysteine + Acetate (R00897, EC 2.5.1.47). Catalysed by cysteine synthase: cysK (DQF64_00300).

## Methionine biosynthesis, aspartate => homoserine => methionine (module M00017, partly present)
(1) L-Aspartate => 4-Phospho-L-aspartate. ATP + L-Aspartate <=> ADP + 4-Phospho-L-aspartate (R00480, EC 2.7.2.4). Catalysed by aspartate kinase: DQF64_04925.
(2) 4-Phospho-L-aspartate => L-Aspartate 4-semialdehyde. L-Aspartate 4-semialdehyde + Orthophosphate + NADP+ <=> 4-Phospho-L-aspartate + NADPH + H+ (R02291, EC 1.2.1.11). Catalysed by aspartate-semialdehyde dehydrogenase: asd (DQF64_06980).
(3) L-Aspartate 4-semialdehyde <=> L-Homoserine. L-Homoserine + NAD+ <=> L-Aspartate 4-semialdehyde + NADH + H+ (R01773, EC 1.1.1.3). Catalysed by homoserine dehydrogenase: DQF64_12040. Alternatively: L-Homoserine + NADP+ <=> L-Aspartate 4-semialdehyde + NADPH + H+ (R01775, EC 1.1.1.3). Catalysed by homoserine dehydrogenase: DQF64_12040.
(4) L-Homoserine <=> O-Succinyl-L-homoserine. Succinyl-CoA + L-Homoserine <=> CoA + O-Succinyl-L-homoserine (R01777, EC 2.3.1.46). Catalysed by homoserine O-acetyltransferase/O-succinyltransferase: DQF64_02935.
(5) O-Succinyl-L-homoserine => L-Cystathionine. Reaction R03260. No gene is listed for this step.
(6) From the product of step 3: L-Homoserine => O-Phospho-L-homoserine. Reaction R01771. No gene is listed for this step.
(7) O-Phospho-L-homoserine => L-Cystathionine. Reaction R13363. No gene is listed for this step.
(8) L-Cystathionine => L-Homocysteine. Reaction R01286. No gene is listed for this step.
(9) L-Homocysteine => L-Methionine. 5-Methyltetrahydropteroyltri-L-glutamate + L-Homocysteine <=> Tetrahydropteroyltri-L-glutamate + L-Methionine (R04405, EC 2.1.1.14). Catalysed by 5-methyltetrahydropteroyltriglutamate--homocysteine methyltransferase: DQF64_06805.

## Methionine degradation (module M00035, partly present)
(1) L-Methionine => S-Adenosyl-L-methionine. Orthophosphate + Diphosphate + S-Adenosyl-L-methionine <=> ATP + L-Methionine + H2O (R00177, EC 2.5.1.6). Catalysed by S-adenosylmethionine synthetase: DQF64_03815.
(2) S-Adenosyl-L-methionine => S-Adenosyl-L-homocysteine. Reaction R04858. No gene is listed for this step.
(3) S-Adenosyl-L-homocysteine => L-Homocysteine. S-Adenosyl-L-homocysteine + H2O <=> Adenosine + L-Homocysteine (R00192, EC 3.13.2.1). Catalysed by adenosylhomocysteinase: DQF64_09515.
(4) L-Serine + L-Homocysteine => L-Cystathionine. Reaction R01290. No gene is listed for this step.

## Further reactions
  5'-Methylthioadenosine => S-Methyl-5-thio-D-ribose 1-phosphate. 5'-Methylthioadenosine + Orthophosphate <=> Adenine + S-Methyl-5-thio-D-ribose 1-phosphate (R01402, EC 2.4.2.28). Catalysed by purine-nucleoside/S-methyl-5'-thioadenosine phosphorylase / adenosine deaminase: DQF64_06650.
  4-Methylthio-2-oxobutanoic acid => L-Methionine. 4-Methylthio-2-oxobutanoic acid + L-Glutamate <=> L-Methionine + 2-Oxoglutarate (R07396, EC 2.6.1.57). Catalysed by aromatic-amino-acid transaminase: DQF64_13805.
  L-Homoserine => O-Acetyl-L-homoserine. Acetyl-CoA + L-Homoserine <=> CoA + O-Acetyl-L-homoserine (R01776, EC 2.3.1.31). Catalysed by homoserine O-acetyltransferase/O-succinyltransferase: DQF64_02935.
  2-Oxobutanoate <=> (S)-2-Aminobutanoate. (S)-2-Aminobutanoate + 2-Oxoglutarate <=> 2-Oxobutanoate + L-Glutamate (R10991, EC 2.6.1.42). Catalysed by branched-chain amino acid aminotransferase: DQF64_07930.
  (S)-2-Aminobutanoate => gamma-L-Glutamyl-L-2-aminobutyrate. ATP + L-Glutamate + (S)-2-Aminobutanoate <=> ADP + Orthophosphate + gamma-L-Glutamyl-L-2-aminobutyrate (R10993, EC 6.3.2.2). Catalysed by glutamate---cysteine ligase: DQF64_00175.
  gamma-L-Glutamyl-L-2-aminobutyrate => Ophthalmate. ATP + gamma-L-Glutamyl-L-2-aminobutyrate + Glycine <=> ADP + Orthophosphate + Ophthalmate (R10994, EC 6.3.2.3). Catalysed by glutathione synthase: DQF64_11310.
  O-Succinyl-L-homoserine => L-Homocysteine. O-Succinyl-L-homoserine + Hydrogen sulfide <=> L-Homocysteine + Succinate (R01288, EC 2.5.1.-). Catalysed by O-succinylhomoserine sulfhydrylase: DQF64_10300.
  L-Serine => Dehydroalanine. L-Serine <=> Dehydroalanine + H2O (R00590, EC 4.3.1.17). Catalysed by L-serine dehydratase: DQF64_05660.
  O-Phospho-L-serine <=> 3-Phosphonooxypyruvate. O-Phospho-L-serine + 2-Oxoglutarate <=> 3-Phosphonooxypyruvate + L-Glutamate (R04173, EC 2.6.1.52). Catalysed by phosphoserine aminotransferase: DQF64_08505.
  3-Phosphonooxypyruvate <=> 3-Phospho-D-glycerate. 3-Phospho-D-glycerate + NAD+ <=> 3-Phosphonooxypyruvate + NADH + H+ (R01513, EC 1.1.1.95). Catalysed by D-3-phosphoglycerate dehydrogenase / 2-oxoglutarate reductase: DQF64_03195.
  O-Phospho-L-serine => L-Cysteine. O-Phospho-L-serine + Hydrogen sulfide <=> L-Cysteine + Orthophosphate (R07274, EC 2.5.1.47). Catalysed by cysteine synthase: cysK.
  O-Acetyl-L-serine => S-Sulfo-L-cysteine. O-Acetyl-L-serine + Thiosulfate <=> S-Sulfo-L-cysteine + Acetate (R03132, EC 2.5.1.144). Catalysed by S-sulfo-L-cysteine synthase (O-acetyl-L-serine-dependent): DQF64_02430.
  (2R)-3-Sulfolactate <=> 3-Sulfopyruvate. (2R)-3-Sulfolactate + NAD+ <=> 3-Sulfopyruvate + NADH + H+ (R07136, EC 1.1.1.37). Catalysed by malate dehydrogenase: DQF64_11605.

## Modules complete in this genome
  Cysteine biosynthesis, serine => cysteine (M00021)
